Vesicle trafficking > endocytic trafficking
Chara braunii, MapMan bin assignment (PLAZA 5.0)

Identifier: 22.4
Parent bin: Vesicle trafficking
Child terms with annotated genes: Vesicle trafficking > endocytic trafficking > ESCRT-mediated sorting (22); Vesicle trafficking > endocytic trafficking > Retromer-mediated protein recycling (7); Vesicle trafficking > endocytic trafficking > ubiquitylated cargo adaptation (3); Vesicle trafficking > endocytic trafficking > endocytic recycling (1); Vesicle trafficking > endocytic trafficking > clathrin-independent machinery (1)

Vesicle trafficking > endocytic trafficking > ESCRT-mediated sorting (22):
CBR_g1004, CBR_g10832, CBR_g10842, CBR_g22360, CBR_g23338, CBR_g28043, CBR_g28579, CBR_g30234, CBR_g30242, CBR_g31704, CBR_g31851, CBR_g31853, CBR_g37141, CBR_g38017, CBR_g38915, CBR_g40666, CBR_g44400, CBR_g50394, CBR_g50438, CBR_g51799, CBR_g70720, CBR_g789

Vesicle trafficking > endocytic trafficking > Retromer-mediated protein recycling (7):
CBR_g20439, CBR_g29439, CBR_g41228, CBR_g44935, CBR_g45995, CBR_g4891, CBR_g717

Vesicle trafficking > endocytic trafficking > ubiquitylated cargo adaptation (3):
CBR_g20272, CBR_g74406, CBR_g8652

Vesicle trafficking > endocytic trafficking > endocytic recycling (1):
CBR_g8616

Vesicle trafficking > endocytic trafficking > clathrin-independent machinery (1):
CBR_g30843
